Coenzyme A biosynthesis in Streptomyces antimycoticus

Class: Cofactor biosynthesis. Proteins placed by automatic annotation (unreviewed entries).

Sub-pathway: CoA from (R)-pantothenate
Step 1 of 5: pantothenate kinase (EC 2.7.1.33). Genes: coaX (SANT12839_045870, A0A4D4K419), coaA (SANT12839_055780, A0A4D4KD74)
  (R)-pantothenate + ATP = (R)-4'-phosphopantothenate + ADP + H(+) [RHEA:16373]
Step 3 of 5: phosphopantothenoylcysteine decarboxylase (EC 4.1.1.36); phosphopantothenate--cysteine ligase (CTP) (EC 6.3.2.5). Genes: coaBC (SANT12839_078460, A0A4D4KFL7)
  N-[(R)-4-phosphopantothenoyl]-L-cysteine + H(+) = (R)-4'-phosphopantetheine + CO2 [RHEA:16793]
  (R)-4'-phosphopantothenate + L-cysteine + CTP = N-[(R)-4-phosphopantothenoyl]-L-cysteine + CMP + diphosphate + H(+) [RHEA:19397]
Step 4 of 5: pantetheine-phosphate adenylyltransferase (EC 2.7.7.3). Genes: coaD (SANT12839_066740, A0A4D4KBW8)
  (R)-4'-phosphopantetheine + ATP + H(+) = 3'-dephospho-CoA + diphosphate [RHEA:19801]
Step 5 of 5: dephospho-CoA kinase (EC 2.7.1.24). Genes: coaE (SANT12839_028490, A0A4D4K6G7)
  3'-dephospho-CoA + ATP = ADP + CoA + H(+) [RHEA:18245]
